N(7)-methylguanine-tRNA biosynthesis in Alternaria burnsii

Class: tRNA modification. Proteins placed by automatic annotation (unreviewed entries).

Member: tRNA (guanine(46)-N(7))-methyltransferase (EC 2.1.1.33). Genes: TRM8 (GT037_005418, A0A8H7B8A8)
  guanosine(46) in tRNA + S-adenosyl-L-methionine = N(7)-methylguanosine(46) in tRNA + S-adenosyl-L-homocysteine [RHEA:42708]
Other members. Genes: GT037_006757 (A0A8H7EE99)
